A KEGG organism pathway
Organism: Streptomyces actuosus (Prokaryotes > Bacteria > Actinomycetota > Streptomyces)
Derived from the reference map by orthology, which does not show that the pathway is active here.
Only part of this genome's gene assignments is listed here.

Reactions
Cephalosporin C => Deacetylcephalosporin C. Cephalosporin C + H2O <=> Deacetylcephalosporin C + Acetate (R03062, EC 3.1.1.41). Catalysed by cephalosporin-C deacetylase: DMT42_03560.
Penicillin => 6-Aminopenicillanate. Penicillin + H2O <=> Carboxylate + 6-Aminopenicillanate (R02170, EC 3.5.1.11). Catalysed by penicillin G amidase: DMT42_16850, DMT42_18935.

The pathway described above: Penicillin and cephalosporin biosynthesis - Streptomyces actuosus
KEGG pathway sact00311
Class: Metabolism > Biosynthesis of other secondary metabolites

Penicillins (Penams) and cephalosporins (cephems) are beta-lactam antibiotics containing 6-aminopenicillanate (6-APA) and 7-aminocephalosporanate (7-ACA) nuclei, respectively. 6-APA and 7-ACA are key intermediates for a variety of semisynthetic penicillin and cephalosporin derivatives. Penicillins are produced only by fungi, while cephalosporins (including cephamycins) are produced by fungi and bacteria. Both antibiotics are synthesized from L-2-aminoadipate, L-cysteine and L-valine through a common pathway. It starts with the condensation of these three amino acids by the non-ribosomal peptide synthetase to form the tripeptide delta-(L-2-aminoadipyl)-L-cysteinyl-D-valine (ACV). The linear ACV tripeptide is then converted to bicyclic isopenicillin N by isopenicillin N synthase, in which the beta-lactam ring is formed. Isopenicillin N is the branch point of penicillin and cephalosporin pathways.
